A KEGG organism pathway
Organism: Micrococcus sp. KBS0714 (Prokaryotes > Bacteria > Actinomycetota > Micrococcus)
The steps and any description are KEGG's general ones. This genome's genes are matched to them by orthology.

Reactions
- 3-Oxoadipyl-CoA => Succinyl-CoA + Acetyl-CoA. Succinyl-CoA + Acetyl-CoA <=> CoA + 3-Oxoadipyl-CoA (R00829, EC 2.3.1.16). Catalysed by acetyl-CoA acyltransferase: B1A86_00008935.
- 3-Hydroxypimeloyl-CoA => 3-Oxopimeloyl-CoA. 3-Hydroxypimeloyl-CoA + NAD+ <=> 3-Oxopimeloyl-CoA + NADH + H+ (R05305, EC 1.1.1.35). Catalysed by 3-hydroxyacyl-CoA dehydrogenase / enoyl-CoA hydratase / 3-hydroxybutyryl-CoA epimerase: B1A86_00010200.
- 3-Oxopimeloyl-CoA => Glutaryl-CoA. 3-Oxopimeloyl-CoA + CoA <=> Glutaryl-CoA + Acetyl-CoA (R05586, EC 2.3.1.16). Catalysed by acetyl-CoA acyltransferase: B1A86_00008935.
- Glutaryl-CoA => Crotonoyl-CoA. Glutaryl-CoA + Electron-transferring flavoprotein <=> Crotonoyl-CoA + Reduced electron-transferring flavoprotein + CO2 (R02488, EC 1.3.8.6). Catalysed by glutaryl-CoA dehydrogenase: B1A86_00009690, B1A86_00001240, B1A86_00001320, B1A86_00010190, B1A86_00011385.
- Crotonoyl-CoA => (S)-3-Hydroxybutanoyl-CoA. (S)-3-Hydroxybutanoyl-CoA <=> Crotonoyl-CoA + H2O (R03026, EC 4.2.1.17). Catalysed by enoyl-CoA hydratase: B1A86_00001210; 3-hydroxyacyl-CoA dehydrogenase / enoyl-CoA hydratase / 3-hydroxybutyryl-CoA epimerase: B1A86_00010200.
- (S)-3-Hydroxybutanoyl-CoA => Acetoacetyl-CoA. (S)-3-Hydroxybutanoyl-CoA + NADP+ <=> Acetoacetyl-CoA + NADPH + H+ (R01976, EC 1.1.1.157). Catalysed by 3-hydroxybutyryl-CoA dehydrogenase: B1A86_00010050, B1A86_00010075.
- Acetoacetyl-CoA => Acetyl-CoA. 2 Acetyl-CoA <=> CoA + Acetoacetyl-CoA (R00238, EC 2.3.1.16, 2.3.1.9). Catalysed by acetyl-CoA C-acetyltransferase: B1A86_00009680, B1A86_00010205, B1A86_00003710, B1A86_00005790; acetyl-CoA acyltransferase: B1A86_00008935.

Name of this pathway: Benzoate degradation - Micrococcus sp. KBS0714
KEGG pathway mick00362
Class: Metabolism > Xenobiotics biodegradation and metabolism
